Isopentenyl diphosphate biosynthesis via DXP pathway in Halarcobacter anaerophilus

Class: Isoprenoid biosynthesis. Proteins placed by automatic annotation (unreviewed entries).

Sub-pathway: isopentenyl diphosphate from 1-deoxy-D-xylulose 5-phosphate
Step 1 of 6: 1-deoxy-D-xylulose-5-phosphate reductoisomerase (EC 1.1.1.267). Genes: dxr (CRV06_04240, A0A4Q0Y5R8)
  2-C-methyl-D-erythritol 4-phosphate + NADP(+) = 1-deoxy-D-xylulose 5-phosphate + NADPH + H(+) [RHEA:13717]
Step 4 of 6: 2-C-methyl-D-erythritol 2,4-cyclodiphosphate synthase (EC 4.6.1.12); 2-C-methyl-D-erythritol 4-phosphate cytidylyltransferase (EC 2.7.7.60). Genes: ispDF (CRV06_03890, A0A4Q0Y6K5)
  4-CDP-2-C-methyl-D-erythritol 2-phosphate = 2-C-methyl-D-erythritol 2,4-cyclic diphosphate + CMP [RHEA:23864]
  2-C-methyl-D-erythritol 4-phosphate + CTP + H(+) = 4-CDP-2-C-methyl-D-erythritol + diphosphate [RHEA:13429]
Step 5 of 6: (E)-4-hydroxy-3-methylbut-2-enyl-diphosphate synthase (flavodoxin) (EC 1.17.7.3). Genes: ispG (CRV06_12955, A0A4Q0Y0G4)
  (2E)-4-hydroxy-3-methylbut-2-enyl diphosphate + oxidized [flavodoxin] + H2O + 2 H(+) = 2-C-methyl-D-erythritol 2,4-cyclic diphosphate + reduced [flavodoxin] [RHEA:43604]
Step 6 of 6: 4-hydroxy-3-methylbut-2-enyl diphosphate reductase (EC 1.17.7.4). Genes: ispH (CRV06_12335, A0A4Q0XXJ5)
  isopentenyl diphosphate + 2 oxidized [2Fe-2S]-[ferredoxin] + H2O = (2E)-4-hydroxy-3-methylbut-2-enyl diphosphate + 2 reduced [2Fe-2S]-[ferredoxin] + 2 H(+) [RHEA:24488]
  dimethylallyl diphosphate + 2 oxidized [2Fe-2S]-[ferredoxin] + H2O = (2E)-4-hydroxy-3-methylbut-2-enyl diphosphate + 2 reduced [2Fe-2S]-[ferredoxin] + 2 H(+) [RHEA:24825]
